SNARE interactions in vesicular transport - Linepithema humile (Argentine ant)
KEGG pathway lhu04130
Organism: Linepithema humile (Argentine ant) (Eukaryotes > Animals > Insects > Hymenoptera)
Genes are placed on KEGG's reference pathway by orthology. The organism may not use every step.
Class: Genetic Information Processing > Folding, sorting and degradation

Interactions and regulation (reference wiring, genes placed by orthology)
  Key: -> activation, -| inhibition, => induced expression, =| repressed expression, --- binding, -+- dissociation, ..> indirect effect, -/- lost interaction, ... state change.
  nSyb/Syb -> Syx1A
  105668198 [VAMP4] -> Syx1A
  105668198 [VAMP4] -> the complex of Syx16 + Vti1a/Vti1b
  Ykt6 -> the complex of Vti1a/Vti1b + Syx8 + Syx7
  Bet1 -> the complex of Sec22 + Membrin + Syx5
  Sec22 -> the complex of Sec20 + Use1 + Syx18

Genes
  Syx1A (105673781): syntaxin-1A isoform X4 [K04560]
  Syx7 (105675295): syntaxin-12 [K08488]
  Syx16 (105669191): syntaxin-16 [K08489]
  Syx5 (105669969): syntaxin-5 [K08490]
  Syx17 (105679454): syntaxin-17 [K08491]
  Syx18 (105672361): syntaxin-18 [K08492]
  Vti1a (105671898): vesicle transport through interaction with t-SNAREs homolog 1A [K08493]
  Vti1b (105679898): vesicle transport through interaction with t-SNAREs homolog 1B [K08493]
  Gos28 (105672968): Golgi SNAP receptor complex member 1 isoform X1 [K08495]
  Membrin (105668243): Golgi SNAP receptor complex member 2 [K08496]
  Sec20 (105679221): vesicle transport protein SEC20 [K08497]
  Syx8 (105669413): syntaxin-8 [K08501]
  Bet1 (105671681): BET1 homolog [K08504]
  Use1 (105672854): vesicle transport protein USE1 [K08507]
  Snap29 (105673586): synaptosomal-associated protein 29 [K08509]
  nSyb (105678851): vesicle-associated membrane protein 2 isoform X1 [K13504]
  Syb (105678906): synaptobrevin-1 [K13504]
  105668198: vesicle-associated membrane protein 4 isoform X2 [K08513]
  Vamp7 (105677814): vesicle-associated membrane protein 7 [K08515]
  Ykt6 (105670406): synaptobrevin homolog YKT6 isoform X1 [K08516]
  Sec22 (105669510): vesicle-trafficking protein SEC22b-B [K08517]
